L-valine biosynthesis in Phnomibacter ginsenosidimutans

Class: Amino-acid biosynthesis. Proteins placed by automatic annotation (unreviewed entries).

Sub-pathway: L-valine from pyruvate
Step 1 of 4: acetolactate synthase (EC 2.2.1.6). Genes: ilvN (GLV81_11975, A0A6I6GBG5), ilvB (GLV81_11970, A0A6I6H288)
  2 pyruvate + H(+) = (2S)-2-acetolactate + CO2 [RHEA:25249]
Step 3 of 4: dihydroxy-acid dehydratase (EC 4.2.1.9). Genes: ilvD (GLV81_11965, A0A6I6GEC0)
  (2R,3R)-2,3-dihydroxy-3-methylpentanoate = (S)-3-methyl-2-oxopentanoate + H2O [RHEA:27694]
  (2R)-2,3-dihydroxy-3-methylbutanoate = 3-methyl-2-oxobutanoate + H2O [RHEA:24809]
Step 4 of 4: branched-chain-amino-acid transaminase (EC 2.6.1.42). Genes: GLV81_13975 (A0A6I6GQ32)
  L-leucine + 2-oxoglutarate = 4-methyl-2-oxopentanoate + L-glutamate [RHEA:18321]
  L-valine + 2-oxoglutarate = 3-methyl-2-oxobutanoate + L-glutamate [RHEA:24813]
  L-isoleucine + 2-oxoglutarate = (S)-3-methyl-2-oxopentanoate + L-glutamate [RHEA:24801]
Step 4 of 4: branched-chain-amino-acid transaminase (EC 2.6.1.42). Genes: ilvE (GLV81_11960, A0A6I6GUD0)
  L-isoleucine + 2-oxoglutarate = (S)-3-methyl-2-oxopentanoate + L-glutamate [RHEA:24801]
  L-valine + 2-oxoglutarate = 3-methyl-2-oxobutanoate + L-glutamate [RHEA:24813]
  L-leucine + 2-oxoglutarate = 4-methyl-2-oxopentanoate + L-glutamate [RHEA:18321]

Not placed at a step:
Other members. Genes: ilvC (GLV81_11980, A0A6I6GP64)
